Organism: Mus musculus (translated from human by orthology)

Regulation collected from pathway and interaction resources:
1. Ar (Androgen receptor) regulates transcription of [this gene product] [HTRIdb; PMID 20610535]
2. Lef1 (Lymphoid enhancer-binding factor 1) induces transcription of [this gene product] [Pavlidis2021; PMID 15545629]

Target: Mesp2
Identifier: A6H5V4